# Leptospira interrogans FMAS_AP1

Carbohydrate-active enzymes of this genome, by CAZy family (locus or protein name [GenBank protein]).
Taxonomy ID: 173
Lineage: cellular organisms; Bacteria; Pseudomonadati; Spirochaetota; Leptospiria; Leptospirales; Leptospiraceae; Leptospira
Glycoside Hydrolases (GH) in 15 proteins; GlycosylTransferases (GT) in 48 proteins; Carbohydrate Esterases (CE) in 1 proteins; Carbohydrate-Binding Modules (CBM) in 6 proteins

GH3
  FH589_09090 [UML70245.1]
GH5
  FH589_00545 [UML67301.1]
GH13
  FH589_13295 [UML67917.1]
GH18
  FH589_10570 [UML70518.1]
  FH589_04470 [UML69438.1]
  FH589_19105 [UML68964.1]
GH23
  FH589_05565 [UML69628.1]
  FH589_00255 [UML67246.1]
GH25
  FH589_07425 [UML69947.1]
GH31
  FH589_07660 [UML69991.1]
GH36
  FH589_07765 [UML70012.1]
GH42
  FH589_02300 [UML69051.1]
GH102
  FH589_17895 [UML68743.1]
GH171
  FH589_11390 [UML67574.1]
  FH589_04530 [UML69449.1]
GT2
  FH589_12545 [UML67777.1]
  FH589_12505 [UML67769.1]
  FH589_12540 [UML67776.1]
  FH589_04410 [UML69429.1]
  FH589_12510 [UML67770.1]
  FH589_07210 [UML69908.1]
  FH589_12515 [UML67771.1]
  FH589_11520 [UML67596.1]
  FH589_07550 [UML69970.1]
  FH589_04850 [UML69507.1]
  FH589_11600 [UML67610.1]
  FH589_11110 [UML67522.1]
  FH589_08535 [UML70144.1]
  FH589_12550 [UML67778.1]
  FH589_04920 [UML69519.1]
GT4
  FH589_16600 [UML68511.1]
  FH589_10730 [UML70546.1]
  FH589_16430 [UML68478.1]
  FH589_03160 [UML69208.1]
  FH589_03170 [UML69210.1]
  FH589_00715 [UML67334.1]
  FH589_03165 [UML69209.1]
  FH589_18995 [UML68943.1]
  FH589_10135 [UML70436.1]
  FH589_12595 [UML67787.1]
GT9
  FH589_10725 [UML70545.1]
  FH589_08615 [UML70159.1]
GT19
  FH589_14755 (LpxB) [UML68181.1]
GT26
  FH589_11540 [UML67599.1]
GT28
  FH589_11295 [UML67556.1]
GT30
  FH589_13250 [UML67909.1]
GT51
  FH589_14960 [UML68215.1]
  FH589_16835 [UML68553.1]
  FH589_14250 [UML68089.1]
  FH589_10660 (PbpC) [UML70612.1]
  FH589_18010 [UML68765.1]
  FH589_15085 [UML68237.1]
GT89
  FH589_01230 [UML67152.1]
  FH589_11580 [UML67607.1]
GT119
  FH589_08375 (RodA) [UML70116.1]
  FH589_11300 [UML67557.1]
GT121
  FH589_10735 [UML70547.1]
  FH589_11115 [UML67523.1]
GTnc
  FH589_12635 [UML67794.1]
  FH589_12575 [UML67783.1]
  FH589_12565 [UML67781.1]
  FH589_12715 [UML67809.1]
  FH589_00720 [UML67335.1]
CE11
  FH589_10165 (LpxC) [UML70442.1]
CBM50
  FH589_09840 [UML70607.1]
  FH589_18810 [UML68908.1]
  FH589_07085 [UML69888.1]
  FH589_03505 [UML69270.1]
CBM50+CBM50
  FH589_14970 [UML68217.1]
CBMnc
  FH589_11905 [UML67666.1]